Pathway: Bacterial chemotaxis - Neisseria canis
KEGG pathway nci02030
Organism: Neisseria canis (Prokaryotes > Bacteria > Betaproteobacteria > Neisseria)
Genes are placed on KEGG's reference pathway by orthology. The organism may not use every step.
Class: Cellular Processes > Cell motility

[Interactions and regulation (reference wiring, genes placed by orthology)]
frzE activates cheY by phosphorylation.
NCTC10296_01931 [cheX] inhibits cheY by dephosphorylation.
D-Ribose activates rbsB.

[Genes]
rbsB (NCTC10296_00926): D-ribose-binding periplasmic protein precursor [K10439]
frzE (NCTC10296_01929): Gliding motility regulatory protein [K03407; EC 2.7.13.3]
cheY (NCTC10296_01930): NarL/NarP [K03413]
NCTC10296_01931: Uncharacterised protein [K03409]
